L-histidine biosynthesis in Marilutibacter maris

Class: Amino-acid biosynthesis. Proteins placed by automatic annotation (unreviewed entries).

Sub-pathway: L-histidine from 5-phospho-alpha-D-ribose 1-diphosphate
Step 1 of 9: ATP phosphoribosyltransferase (EC 2.4.2.17). Genes: hisG (C9I47_1914, A0A2U9T510)
  1-(5-phospho-beta-D-ribosyl)-ATP + diphosphate = 5-phospho-alpha-D-ribose 1-diphosphate + ATP [RHEA:18473]
Step 3 of 9: phosphoribosyl-AMP cyclohydrolase (EC 3.5.4.19); phosphoribosyl-ATP diphosphatase (EC 3.6.1.31). Genes: hisI (C9I47_1907, A0A2U9T4E3)
  1-(5-phospho-beta-D-ribosyl)-5'-AMP + H2O = 1-(5-phospho-beta-D-ribosyl)-5-[(5-phospho-beta-D-ribosylamino)methylideneamino]imidazole-4-carboxamide [RHEA:20049]
  1-(5-phospho-beta-D-ribosyl)-ATP + H2O = 1-(5-phospho-beta-D-ribosyl)-5'-AMP + diphosphate + H(+) [RHEA:22828]
Step 4 of 9: 1-(5-phosphoribosyl)-5-[(5-phosphoribosylamino)methylideneamino]imidazole-4-carboxamide isomerase (EC 5.3.1.16). Genes: hisA (C9I47_1909, A0A2U9TAM5)
  1-(5-phospho-beta-D-ribosyl)-5-[(5-phospho-beta-D-ribosylamino)methylideneamino]imidazole-4-carboxamide = 5-[(5-phospho-1-deoxy-D-ribulos-1-ylimino)methylamino]-1-(5-phospho-beta-D-ribosyl)imidazole-4-carboxamide [RHEA:15469]
Step 5 of 9: imidazole glycerol-phosphate synthase (EC 4.3.2.10). Genes: hisF (C9I47_1908, A0A2U9T8Q0)
  5-[(5-phospho-1-deoxy-D-ribulos-1-ylimino)methylamino]-1-(5-phospho-beta-D-ribosyl)imidazole-4-carboxamide + L-glutamine = D-erythro-1-(imidazol-4-yl)glycerol 3-phosphate + 5-amino-1-(5-phospho-beta-D-ribosyl)imidazole-4-carboxamide + L-glutamate + H(+) [RHEA:24793]
Step 5 of 9: imidazole glycerol-phosphate synthase (EC 4.3.2.10); glutaminase (EC 3.5.1.2). Genes: hisH (C9I47_1910, A0A2U9TDE8)
  5-[(5-phospho-1-deoxy-D-ribulos-1-ylimino)methylamino]-1-(5-phospho-beta-D-ribosyl)imidazole-4-carboxamide + L-glutamine = D-erythro-1-(imidazol-4-yl)glycerol 3-phosphate + 5-amino-1-(5-phospho-beta-D-ribosyl)imidazole-4-carboxamide + L-glutamate + H(+) [RHEA:24793]
  L-glutamine + H2O = L-glutamate + NH4(+) [RHEA:15889]
Step 6 of 9: imidazoleglycerol-phosphate dehydratase (EC 4.2.1.19); histidinol-phosphatase (EC 3.1.3.15). Genes: hisB (C9I47_1911, A0A2U9THM9)
  D-erythro-1-(imidazol-4-yl)glycerol 3-phosphate = 3-(imidazol-4-yl)-2-oxopropyl phosphate + H2O [RHEA:11040]
  L-histidinol phosphate + H2O = L-histidinol + phosphate [RHEA:14465]
Step 7 of 9: histidinol-phosphate transaminase (EC 2.6.1.9). Genes: hisC (C9I47_1686, A0A2U9T4E5), hisC (C9I47_1912, A0A2U9T504)
  L-histidinol phosphate + 2-oxoglutarate = 3-(imidazol-4-yl)-2-oxopropyl phosphate + L-glutamate [RHEA:23744]
Step 9 of 9: histidinol dehydrogenase (EC 1.1.1.23). Genes: hisD (C9I47_1913, A0A2U9T7Q8)
  L-histidinol + 2 NAD(+) + H2O = L-histidine + 2 NADH + 3 H(+) [RHEA:20641]
